Lipoprotein biosynthesis (diacylglyceryl transfer) in Stenotrophomonas beteli

Class: Protein modification. Proteins placed by automatic annotation (unreviewed entries).

Member: phosphatidylglycerol--prolipoprotein diacylglyceryl transferase (EC 2.5.1.145). Genes: lgt (ARC23_19885, A0A0R0AZ37)
  L-cysteinyl-[prolipoprotein] + a 1,2-diacyl-sn-glycero-3-phospho-(1'-sn-glycerol) = an S-1,2-diacyl-sn-glyceryl-L-cysteinyl-[prolipoprotein] + sn-glycerol 1-phosphate + H(+) [RHEA:56712]
